Pathway: Glycerophospholipid metabolism - Limnospira platensis
KEGG pathway arp00564
Organism: Limnospira platensis (Prokaryotes > Bacteria > Cyanobacteriota > Limnospira)
Projected from a reference pathway through KEGG orthologs, so not all of it need apply to this organism.
Class: Metabolism > Lipid metabolism

## Reactions
Phosphatidate => CDP-diacylglycerol. CTP + Phosphatidate <=> Diphosphate + CDP-diacylglycerol (R01799, EC 2.7.7.41). Catalysed by phosphatidate cytidylyltransferase: cdsA (NIES39_A04290).
1,2-Diacyl-sn-glycerol => Phosphatidate. ATP + 1,2-Diacyl-sn-glycerol <=> ADP + Phosphatidate (R02240, EC 2.7.1.107). Catalysed by diacylglycerol kinase (ATP): dgkA (NIES39_D04410).
sn-Glycero-3-phosphocholine => sn-Glycerol 3-phosphate + Choline. sn-Glycero-3-phosphocholine + H2O <=> Choline + sn-Glycerol 3-phosphate (R01030, EC 3.1.4.46). Catalysed by glycerophosphoryl diester phosphodiesterase: NIES39_Q01440.
sn-Glycerol 3-phosphate <=> Glycerone phosphate. sn-Glycerol 3-phosphate + NAD+ <=> Glycerone phosphate + NADH + H+ (R00842, EC 1.1.1.94). Catalysed by glycerol-3-phosphate dehydrogenase (NAD(P)+): gpsA (NIES39_M02140).
1-Acyl-sn-glycerol 3-phosphate => Phosphatidate. Phosphatidate + CoA <=> 1-Acyl-sn-glycerol 3-phosphate + Acyl-CoA (R02241, EC 2.3.1.51). Catalysed by 1-acyl-sn-glycerol-3-phosphate acyltransferase: NIES39_R00770.
sn-Glycerol 3-phosphate <=> Glycerone phosphate. sn-Glycerol 3-phosphate + NADP+ <=> Glycerone phosphate + NADPH + H+ (R00844, EC 1.1.1.94). Catalysed by glycerol-3-phosphate dehydrogenase (NAD(P)+): gpsA.
sn-Glycerol 3-phosphate <=> Glycerone phosphate. sn-Glycerol 3-phosphate + FAD <=> Glycerone phosphate + FADH2 (R00848, EC 1.1.5.3). Catalysed by glycerol-3-phosphate dehydrogenase: NIES39_E01840, glpD (NIES39_M02130).
sn-Glycerol 3-phosphate => 1-Acyl-sn-glycerol 3-phosphate. Acyl phosphate + sn-Glycerol 3-phosphate <=> 1-Acyl-sn-glycerol 3-phosphate + Orthophosphate (R12241, EC 2.3.1.275). Catalysed by acyl phosphate:glycerol-3-phosphate acyltransferase: NIES39_K03280.
sn-Glycero-3-phosphoethanolamine => Ethanolamine + sn-Glycerol 3-phosphate. sn-Glycero-3-phosphoethanolamine + H2O <=> Ethanolamine + sn-Glycerol 3-phosphate (R01470, EC 3.1.4.46). Catalysed by glycerophosphoryl diester phosphodiesterase: NIES39_Q01440.
CDP-diacylglycerol => Phosphatidylglycerophosphate. CDP-diacylglycerol + sn-Glycerol 3-phosphate <=> CMP + Phosphatidylglycerophosphate (R01801, EC 2.7.8.5). Catalysed by CDP-diacylglycerol---glycerol-3-phosphate 3-phosphatidyltransferase: pgsA (NIES39_A05310).

## Compounds on the reference map, across all species
Acyl-CoA; L-Serine; Acetaldehyde; sn-Glycerol 3-phosphate; Glycerone phosphate; Choline; Phosphatidylcholine; Ethanolamine; CDP-diacylglycerol; CDP-choline; Phosphatidylglycerol; Ethanolamine phosphate; Phosphatidylethanolamine; Phosphatidate; CDP-glycerol; CDP-ethanolamine; Choline phosphate; sn-Glycerol 1-phosphate; 1,2-Diacyl-sn-glycerol; sn-Glycero-3-phosphocholine; 1-Acyl-sn-glycerol 3-phosphate; 1-Phosphatidyl-D-myo-inositol; N-Methylethanolamine phosphate; sn-Glycero-3-phosphoethanolamine; Phosphatidyl-N-methylethanolamine; Acetylcholine; Phosphatidylserine; Acylglycerone phosphate; 1-Acylglycerophosphoinositol; L-Serine-phosphoethanolamine; Phosphatidylglycerophosphate; 2-Acyl-sn-glycerol 3-phosphate; 1-Acyl-sn-glycero-3-phosphocholine; 2-Acyl-sn-glycero-3-phosphocholine; Phosphatidyl-N-dimethylethanolamine; 1-Acyl-sn-glycero-3-phosphoethanolamine; 3-(O-Geranylgeranyl)-sn-glycerol 1-phosphate; 2,3-Bis-(O-geranylgeranyl)-sn-glycerol 1-phosphate; 2-Acyl-sn-glycero-3-phosphoethanolamine; 2-Acyl-sn-glycero-3-phosphoserine; Aminoacyl-phosphatidylglycerol; Cardiolipin; Triethanolamine; Diethanolamine; Phosphodimethylethanolamine; CDP-2,3-bis-(O-geranylgeranyl)-sn-glycerol; 1-Acyl-sn-glycero-3-phosphoserine; 1-Acyl-sn-glycero-3-phosphoglycerol; Monolysocardiolipin; Diacylglycerylhomoserine; Diacylglyceryl-N,N,N-trimethylhomoserine; 2,3-Bis-(O-geranylgeranyl)-sn-glycero-1-phospho-L-serine; 2,3-Bis-(O-phytanyl)-sn-glycerol 1-phosphate; Heptaprenylglyceryl phosphate; Heptaprenylglycerol; Diacetylheptaprenylglycerol

## Related pathways
Glycolysis / Gluconeogenesis; Glycine, serine and threonine metabolism; Glycerolipid metabolism; Inositol phosphate metabolism; Pyruvate metabolism
